A KEGG organism pathway
Organism: Pediculus humanus corporis (human body louse) (Eukaryotes > Animals > Insects > other Insecta)
Projected from a reference pathway through KEGG orthologs, so not all of it need apply to this organism.

## Reaction sequence 1
1) L-Ornithine <=> L-Glutamate 5-semialdehyde. L-Ornithine + 2-Oxoglutarate <=> L-Glutamate 5-semialdehyde + L-Glutamate (R00667, EC 2.6.1.13). Catalysed by ornithine--oxo-acid transaminase: Phum_PHUM513190, Phum_PHUM513200.
2) L-Glutamate 5-semialdehyde <=> (S)-1-Pyrroline-5-carboxylate. L-Glutamate 5-semialdehyde <=> (S)-1-Pyrroline-5-carboxylate + H2O (R03314). Non-enzymatic.
3) (S)-1-Pyrroline-5-carboxylate <=> L-Proline. L-Proline + NAD+ <=> (S)-1-Pyrroline-5-carboxylate + NADH + H+ (R01248, EC 1.5.1.2). Catalysed by pyrroline-5-carboxylate reductase: Phum_PHUM446380, Phum_PHUM127700. Alternatively: L-Proline + NADP+ <=> (S)-1-Pyrroline-5-carboxylate + NADPH + H+ (R01251, EC 1.5.1.2). Catalysed by pyrroline-5-carboxylate reductase: Phum_PHUM446380, Phum_PHUM127700.
4) L-Proline => (S)-1-Pyrroline-5-carboxylate. L-Proline + Quinone <=> (S)-1-Pyrroline-5-carboxylate + Hydroquinone (R01253, EC 1.5.5.2). Catalysed by proline dehydrogenase: Phum_PHUM316700, Phum_PHUM275020.

## Reaction sequence 2
1) L-Glutamate => L-Glutamyl 5-phosphate. ATP + L-Glutamate <=> ADP + L-Glutamyl 5-phosphate (R00239, EC 2.7.2.11). Catalysed by delta-1-pyrroline-5-carboxylate synthetase: Phum_PHUM237750.
2) L-Glutamyl 5-phosphate => L-Glutamate 5-semialdehyde. L-Glutamate 5-semialdehyde + Orthophosphate + NADP+ <=> L-Glutamyl 5-phosphate + NADPH + H+ (R03313, EC 1.2.1.41). Catalysed by delta-1-pyrroline-5-carboxylate synthetase: Phum_PHUM237750.
3) L-Glutamate 5-semialdehyde <=> (S)-1-Pyrroline-5-carboxylate. L-Glutamate 5-semialdehyde <=> (S)-1-Pyrroline-5-carboxylate + H2O (R03314). Non-enzymatic.
4) (S)-1-Pyrroline-5-carboxylate <=> L-Proline. Reaction R01251 (Phum_PHUM446380, Phum_PHUM127700), as in step 3 of reaction sequence 1.

## Reaction sequence 3
1) L-Arginine => L-Ornithine. L-Arginine + H2O <=> L-Ornithine + Urea (R00551, EC 3.5.3.1). Catalysed by arginase: Phum_PHUM299230.
2) L-Ornithine => Putrescine. L-Ornithine <=> Putrescine + CO2 (R00670, EC 4.1.1.17). Catalysed by ornithine decarboxylase: Phum_PHUM228260.

## Reaction sequence 4 (genes listed for only part of it)
1) L-Arginine => Agmatine. Reaction R00566. No gene is listed for this step.
2) Agmatine => Putrescine. Reaction R01157. No gene is listed for this step.
3) New starting compound: S-Adenosyl-L-methionine => S-Adenosylmethioninamine. S-Adenosyl-L-methionine + H+ <=> S-Adenosylmethioninamine + CO2 (R00178, EC 4.1.1.50). Catalysed by S-adenosylmethionine decarboxylase: Phum_PHUM473090.
4) S-Adenosylmethioninamine + Putrescine => Spermidine. S-Adenosylmethioninamine + Putrescine <=> 5'-Methylthioadenosine + Spermidine (R01920, EC 2.5.1.16). Catalysed by spermidine synthase: Phum_PHUM575270.

## Further reactions
* N4-Acetylaminobutanal => 4-Acetamidobutanoate. N4-Acetylaminobutanal + NAD+ + H2O <=> 4-Acetamidobutanoate + NADH + H+ (R05050, EC 1.2.1.3). Catalysed by aldehyde dehydrogenase (NAD+): Phum_PHUM307790, Phum_PHUM222120; aldehyde dehydrogenase family 7 member A1: Phum_PHUM233600.
* L-Glutamate 5-semialdehyde => L-Glutamate. L-Glutamate 5-semialdehyde + NADP+ + H2O <=> L-Glutamate + NADPH + H+ (R13148, EC 1.2.1.88). Catalysed by 1-pyrroline-5-carboxylate dehydrogenase: Phum_PHUM048020.
* L-Arginine => L-Arginine phosphate. ATP + L-Arginine <=> ADP + L-Arginine phosphate (R00554, EC 2.7.3.3). Catalysed by arginine kinase: Phum_PHUM616180.
* L-Arginine => N(omega)-Hydroxyarginine. L-Arginine + Oxygen + NADPH + H+ <=> N(omega)-Hydroxyarginine + NADP+ + H2O (R00558, EC 1.14.13.39). Catalysed by nitric-oxide synthase, brain: Phum_PHUM176630.
* N(omega)-Hydroxyarginine => Nitric oxide. NADPH + 2 N(omega)-Hydroxyarginine + 2 Oxygen + H+ <=> NADP+ + 2 Nitric oxide + 2 L-Citrulline + 2 H2O (R00111, EC 1.14.13.39). Catalysed by nitric-oxide synthase, brain: Phum_PHUM176630.
* 4-Aminobutanoate => Homocarnosine. Homocarnosine + H2O <=> 4-Aminobutanoate + L-Histidine (R01992, EC 3.4.13.18). Catalysed by cytosolic nonspecific dipeptidase: Phum_PHUM537060.
* 4-Aminobutyraldehyde => 4-Aminobutanoate. 4-Aminobutyraldehyde + NADP+ + H2O <=> 4-Aminobutanoate + NADPH + H+ (R01986, EC 1.2.1.3). Catalysed by aldehyde dehydrogenase (NAD+): Phum_PHUM307790, Phum_PHUM222120; aldehyde dehydrogenase family 7 member A1: Phum_PHUM233600.
* 4-Aminobutyraldehyde => 4-Aminobutanoate. 4-Aminobutyraldehyde + NAD+ + H2O <=> 4-Aminobutanoate + NADH + H+ (R02549, EC 1.2.1.3). Catalysed by aldehyde dehydrogenase (NAD+): Phum_PHUM307790, Phum_PHUM222120; aldehyde dehydrogenase family 7 member A1: Phum_PHUM233600.
* S-Adenosylmethioninamine + Spermidine => Spermine. S-Adenosylmethioninamine + Spermidine <=> 5'-Methylthioadenosine + Spermine (R02869, EC 2.5.1.22). Catalysed by spermine synthase: Phum_PHUM601200.
* Spermine => Spermidine. Spermine + Oxygen + H2O <=> Spermidine + 3-Aminopropanal + Hydrogen peroxide (R09076, EC 1.5.3.16). Catalysed by spermine oxidase: Phum_PHUM248850.
* L-Glutamate 5-semialdehyde => L-Glutamate. L-Glutamate 5-semialdehyde + NAD+ + H2O <=> L-Glutamate + NADH + H+ (R00245, EC 1.2.1.88). Catalysed by 1-pyrroline-5-carboxylate dehydrogenase: Phum_PHUM048020.
* (S)-1-Pyrroline-5-carboxylate => L-Glutamate. (S)-1-Pyrroline-5-carboxylate + NAD+ + 2 H2O <=> L-Glutamate + NADH + H+ (R00707, EC 1.2.1.88). Catalysed by 1-pyrroline-5-carboxylate dehydrogenase: Phum_PHUM048020.
* L-Proline => Hydroxyproline. L-Proline + 2-Oxoglutarate + Oxygen <=> Hydroxyproline + Succinate + CO2 (R01252, EC 1.14.11.2). Catalysed by prolyl 4-hydroxylase: Phum_PHUM445570.
* L-1-Pyrroline-3-hydroxy-5-carboxylate => Hydroxyproline. Hydroxyproline + NAD+ <=> L-1-Pyrroline-3-hydroxy-5-carboxylate + NADH + H+ (R03291, EC 1.5.1.2). Catalysed by pyrroline-5-carboxylate reductase: Phum_PHUM446380, Phum_PHUM127700.
* L-1-Pyrroline-3-hydroxy-5-carboxylate => Hydroxyproline. Hydroxyproline + NADP+ <=> L-1-Pyrroline-3-hydroxy-5-carboxylate + NADPH + H+ (R03293, EC 1.5.1.2). Catalysed by pyrroline-5-carboxylate reductase: Phum_PHUM446380, Phum_PHUM127700.
* L-4-Hydroxyglutamate semialdehyde => L-erythro-4-Hydroxyglutamate. L-erythro-4-Hydroxyglutamate + NADH + H+ <=> L-4-Hydroxyglutamate semialdehyde + NAD+ + H2O (R05051, EC 1.2.1.88). Catalysed by 1-pyrroline-5-carboxylate dehydrogenase: Phum_PHUM048020.
* L-erythro-4-Hydroxyglutamate => (4R)-4-Hydroxy-2-oxoglutarate. L-erythro-4-Hydroxyglutamate + 2-Oxoglutarate <=> (4R)-4-Hydroxy-2-oxoglutarate + L-Glutamate (R05052, EC 2.6.1.1). Catalysed by aspartate aminotransferase, cytoplasmic: Phum_PHUM233500; aspartate aminotransferase, mitochondrial: Phum_PHUM395940.
* L-1-Pyrroline-3-hydroxy-5-carboxylate => L-erythro-4-Hydroxyglutamate. L-1-Pyrroline-3-hydroxy-5-carboxylate + NAD+ + 2 H2O <=> L-erythro-4-Hydroxyglutamate + NADH + H+ (R04444, EC 1.2.1.88). Catalysed by 1-pyrroline-5-carboxylate dehydrogenase: Phum_PHUM048020.
* L-1-Pyrroline-3-hydroxy-5-carboxylate => L-erythro-4-Hydroxyglutamate. L-1-Pyrroline-3-hydroxy-5-carboxylate + NADP+ + 2 H2O <=> L-erythro-4-Hydroxyglutamate + NADPH + H+ (R04445, EC 1.2.1.88). Catalysed by 1-pyrroline-5-carboxylate dehydrogenase: Phum_PHUM048020.
* Peptide => L-Proline. Peptide + H2O <=> L-Proline + Peptide (R00135, EC 3.4.11.5). Catalysed by cytosol aminopeptidase: Phum_PHUM296570, Phum_PHUM513140, Phum_PHUM511730.

Name of this pathway: Arginine and proline metabolism - Pediculus humanus corporis (human body louse)
KEGG pathway phu00330
Class: Metabolism > Amino acid metabolism

## Modules complete in this genome
* Polyamine biosynthesis, arginine => ornithine => putrescine (M00134)
* Proline biosynthesis, glutamate => proline (M00015)
* Proline degradation, proline => glutamate (M00970)
* Proline metabolism (M00972)
